Pentose and glucuronate interconversion in Pedobacter cryoconitis

Class: Carbohydrate metabolism. Proteins placed by automatic annotation (unreviewed entries).

Member: glucuronate isomerase (EC 5.3.1.12). Genes: uxaC (AY601_0922, A0A127V8Z4)
  D-glucuronate = D-fructuronate [RHEA:13049]
  aldehydo-D-galacturonate = keto-D-tagaturonate [RHEA:27702]
Member: mannonate dehydratase (EC 4.2.1.8). Genes: uxuA (AY601_0921, A0A127V9L6), uxuA (AY601_2996, A0A127VFA8)
  D-mannonate = 2-dehydro-3-deoxy-D-gluconate + H2O [RHEA:20097]
Member: glucuronate isomerase (EC 5.3.1.12). Genes: uxaC (AY601_1590, A0A127VB42)
  aldehydo-D-galacturonate = keto-D-tagaturonate [RHEA:27702]
  D-glucuronate = D-fructuronate [RHEA:13049]
